Pathway: Biotin metabolism - Pseudohongiella spirulinae
KEGG pathway pspi00780
Organism: Pseudohongiella spirulinae (Prokaryotes > Bacteria > other Gammaproteobacteria > Pseudohongiella)
Projected from a reference pathway through KEGG orthologs, so not all of it need apply to this organism.
Class: Metabolism > Metabolism of cofactors and vitamins

Biotin (vitamin H or vitamin B7) is the essential cofactor of biotin-dependent carboxylases, such as pyruvate carboxylase and acetyl-CoA carboxylase. Mammals cannot synthesize biotin, while in bacteria, fungi, and plants it is synthesized from pimelate thioester through different pathways. In E. coli and many organisms, pimelate thioester is derived from malonyl-ACP. The pathway starts with the methylation to malonyl-ACP methyl ester, followed by the fatty acid chain elongation cycle to form pimeloyl-ACP methyl ester, which is then demethylated to form pimeloyl-ACP. Pimeloyl-ACP is converted to biotin through the final four steps in the biotin bicyclic ring assembly, which are conserved among biotin-producing organisms. In B. subtilis, biotin is derived from pimeloyl-ACP formed by oxidative cleavage of long-chain acyl-ACPs. Some bacteria synthesize biotin from pimeloyl-CoA derived from pimelate. Biotin is covalently attached to biotin-dependent carboxylase by biotin protein ligase, also known as holocarboxylase synthase in mammals, to form an active holocarboxylase. After degradation of the biotinylated carboxylase into biocytin, it is further degraded by biotinidase to release free biotin, which is recycled in holocarboxylase synthesis. Biotin is catabolized by beta-oxidation of the valeric acid side chain or oxidation of sulfur in the heterocyclic ring.

Biotin biosynthesis, pimeloyl-ACP/CoA => biotin (module M00123, complete in this genome):
1. Pimeloyl-[acyl-carrier protein] => 8-Amino-7-oxononanoate. Pimeloyl-[acyl-carrier protein] + L-Alanine <=> 8-Amino-7-oxononanoate + Acyl-carrier protein + CO2 (R10124, EC 2.3.1.47). Catalysed by 8-amino-7-oxononanoate synthase: PS2015_2674.
2. New starting compound: Pimeloyl-CoA => 8-Amino-7-oxononanoate. Pimeloyl-CoA + L-Alanine <=> 8-Amino-7-oxononanoate + CoA + CO2 (R03210, EC 2.3.1.47). Catalysed by 8-amino-7-oxononanoate synthase: PS2015_2674.
3. 8-Amino-7-oxononanoate => 7,8-Diaminononanoate. S-Adenosyl-L-methionine + 8-Amino-7-oxononanoate <=> S-Adenosyl-4-methylthio-2-oxobutanoate + 7,8-Diaminononanoate (R03231, EC 2.6.1.62). Catalysed by adenosylmethionine---8-amino-7-oxononanoate aminotransferase: PS2015_2677.
4. 7,8-Diaminononanoate => Dethiobiotin. ATP + 7,8-Diaminononanoate + CO2 <=> ADP + Orthophosphate + Dethiobiotin (R03182, EC 6.3.3.3). Catalysed by dethiobiotin synthetase: PS2015_2673.
5. Dethiobiotin => Biotin. Dethiobiotin + Sulfur donor + 2 S-Adenosyl-L-methionine + 2 e- + 2 H+ <=> Biotin + 2 L-Methionine + 2 5'-Deoxyadenosine (R01078, EC 2.8.1.6). Catalysed by biotin synthase: PS2015_2675.

Pimeloyl-ACP biosynthesis, BioC-BioH pathway, malonyl-ACP => pimeloyl-ACP (module M00572, partly present):
1. Malonyl-[acyl-carrier protein] => Malonyl-[acp] methyl ester. Reaction R09543. No gene is listed for this step.
2. Malonyl-[acp] methyl ester => 3-Ketoglutaryl-[acp] methyl ester. Malonyl-[acp] methyl ester + Malonyl-[acyl-carrier protein] <=> 3-Ketoglutaryl-[acp] methyl ester + CO2 + Acyl-carrier protein (R10115, EC 2.3.1.179, 2.3.1.41). Catalysed by 3-oxoacyl-[acyl-carrier-protein] synthase I: PS2015_515; 3-oxoacyl-[acyl-carrier-protein] synthase II: PS2015_1510.
3. 3-Ketoglutaryl-[acp] methyl ester => 3-Hydroxyglutaryl-[acp] methyl ester. 3-Ketoglutaryl-[acp] methyl ester + NADPH + H+ <=> 3-Hydroxyglutaryl-[acp] methyl ester + NADP+ (R10116, EC 1.1.1.100). Catalysed by 3-oxoacyl-[acyl-carrier protein] reductase: PS2015_1508, PS2015_2891.
4. 3-Hydroxyglutaryl-[acp] methyl ester => Enoylglutaryl-[acp] methyl ester. 3-Hydroxyglutaryl-[acp] methyl ester <=> Enoylglutaryl-[acp] methyl ester + H2O (R10117, EC 4.2.1.59). Catalysed by 3-hydroxyacyl-[acyl-carrier-protein] dehydratase: PS2015_1391.
5. Enoylglutaryl-[acp] methyl ester => Glutaryl-[acp] methyl ester. Reaction R10118. No gene is listed for this step.
6. Glutaryl-[acp] methyl ester => 3-Ketopimeloyl-[acp] methyl ester. Glutaryl-[acp] methyl ester + Malonyl-[acyl-carrier protein] <=> 3-Ketopimeloyl-[acp] methyl ester + CO2 + Acyl-carrier protein (R10119, EC 2.3.1.179, 2.3.1.41). Catalysed by 3-oxoacyl-[acyl-carrier-protein] synthase I: PS2015_515; 3-oxoacyl-[acyl-carrier-protein] synthase II: PS2015_1510.
7. 3-Ketopimeloyl-[acp] methyl ester => 3-Hydroxypimeloyl-[acp] methyl ester. 3-Ketopimeloyl-[acp] methyl ester + NADPH + H+ <=> 3-Hydroxypimeloyl-[acp] methyl ester + NADP+ (R10120, EC 1.1.1.100). Catalysed by 3-oxoacyl-[acyl-carrier protein] reductase: PS2015_1508, PS2015_2891.
8. 3-Hydroxypimeloyl-[acp] methyl ester => Enoylpimeloyl-[acp] methyl ester. 3-Hydroxypimeloyl-[acp] methyl ester <=> Enoylpimeloyl-[acp] methyl ester + H2O (R10121, EC 4.2.1.59). Catalysed by 3-hydroxyacyl-[acyl-carrier-protein] dehydratase: PS2015_1391.
9. Enoylpimeloyl-[acp] methyl ester => Pimeloyl-[acyl-carrier protein] methyl ester. Reaction R10122. No gene is listed for this step.
10. Pimeloyl-[acyl-carrier protein] methyl ester => Pimeloyl-[acyl-carrier protein]. Reaction R09725. No gene is listed for this step.

Further reactions:
8-Amino-7-(carboxyamino)nonanoate => Dethiobiotin. 8-Amino-7-(carboxyamino)nonanoate + ATP <=> Dethiobiotin + ADP + Orthophosphate (R12934, EC 6.3.3.3). Catalysed by dethiobiotin synthetase: PS2015_2673.
Biotin => Biotinyl-5'-AMP. ATP + Biotin <=> Diphosphate + Biotinyl-5'-AMP (R01074, EC 6.3.4.15). Catalysed by BirA family transcriptional regulator, biotin operon repressor / biotin---[acetyl-CoA-carboxylase] ligase: PS2015_2471.
Biotinyl-5'-AMP => Holo-[carboxylase]. Biotinyl-5'-AMP + Apo-[carboxylase] <=> AMP + Holo-[carboxylase] (R05145, EC 6.3.4.15). Catalysed by BirA family transcriptional regulator, biotin operon repressor / biotin---[acetyl-CoA-carboxylase] ligase: PS2015_2471.

Modules complete in this genome:
Biotin biosynthesis, pimeloyl-ACP/CoA => biotin (M00123)
